L-proline degradation into L-glutamate in Kitasatospora setae KM-6054

Class: Amino-acid degradation. Proteins placed by automatic annotation (unreviewed entries).

Sub-pathway: L-glutamate from L-proline
Step 1 of 2: proline dehydrogenase (EC 1.5.5.2). Genes: KSE_55750 (E4N022)
  L-proline + a quinone = (S)-1-pyrroline-5-carboxylate + a quinol + H(+) [RHEA:23784]
Step 2 of 2: L-glutamate gamma-semialdehyde dehydrogenase (EC 1.2.1.88). Genes: KSE_55740 (E4N021)
  L-glutamate 5-semialdehyde + NAD(+) + H2O = L-glutamate + NADH + 2 H(+) [RHEA:30235]
